Phosphatidylglycerol biosynthesis in Xenorhabdus bovienii str. kraussei Quebec

Class: Phospholipid metabolism. Proteins placed by automatic annotation (unreviewed entries).

Sub-pathway: phosphatidylglycerol from CDP-diacylglycerol
Step 2 of 2: phosphatidylglycerophosphatase (EC 3.1.3.27). Genes: pgpA (XBKQ1_580083, A0A077PLU8)
  a 1,2-diacyl-sn-glycero-3-phospho-(1'-sn-glycero-3'-phosphate) + H2O = a 1,2-diacyl-sn-glycero-3-phospho-(1'-sn-glycerol) + phosphate [RHEA:33751]
